Glutathione metabolism in Jiangella alba

Class: Sulfur metabolism. Proteins placed by automatic annotation (unreviewed entries).

Member: glutathione gamma-glutamate hydrolase (EC 3.4.19.13); gamma-glutamyltransferase (EC 2.3.2.2). Genes: SAMN04488561_2480 (A0A1H5L9E3)
  glutathione + H2O = L-cysteinylglycine + L-glutamate [RHEA:28807]
  an N-terminal (5-L-glutamyl)-[peptide] + an alpha-amino acid = 5-L-glutamyl amino acid + an N-terminal L-alpha-aminoacyl-[peptide] [RHEA:23904]
  an S-substituted glutathione + H2O = an S-substituted L-cysteinylglycine + L-glutamate [RHEA:59468]
Member: glutathione gamma-glutamate hydrolase (EC 3.4.19.13); gamma-glutamyltransferase (EC 2.3.2.2). Genes: SAMN04488561_0322 (A0A1H5D817)
  an S-substituted glutathione + H2O = an S-substituted L-cysteinylglycine + L-glutamate [RHEA:59468]
  glutathione + H2O = L-cysteinylglycine + L-glutamate [RHEA:28807]
  an N-terminal (5-L-glutamyl)-[peptide] + an alpha-amino acid = 5-L-glutamyl amino acid + an N-terminal L-alpha-aminoacyl-[peptide] [RHEA:23904]
